MapMan bin: Carbohydrate metabolism > nucleotide sugar biosynthesis > GDP-L-fucose biosynthesis > de novo biosynthesis > GDP-L-fucose synthase
Species: Elaeis guineensis
Database: MapMan bin assignment (PLAZA 5.0)
Identifier: 3.13.2.1.2
Parent bin: Carbohydrate metabolism > nucleotide sugar biosynthesis > GDP-L-fucose biosynthesis > de novo biosynthesis

Genes assigned to this bin (3):
- p5.00_sc00203_p0001
- p5.00_sc00203_p0002
- p5.00_sc00232_p0003
